Pathway: Riboflavin metabolism - Legionella cherrii
KEGG pathway lcj00740
Organism: Legionella cherrii (Prokaryotes > Bacteria > other Gammaproteobacteria > Legionella)
The steps and any description are KEGG's general ones. This genome's genes are matched to them by orthology.
Class: Metabolism > Metabolism of cofactors and vitamins

## Riboflavin biosynthesis, plants and bacteria, GTP => riboflavin/FMN/FAD (module M00125, partly present)
1) GTP => 2,5-Diamino-6-(5-phospho-D-ribosylamino)pyrimidin-4(3H)-one. GTP + 4 H2O <=> Formate + 2,5-Diamino-6-(5-phospho-D-ribosylamino)pyrimidin-4(3H)-one + 2 Orthophosphate (R00425, EC 3.5.4.25). Catalysed by 3,4-dihydroxy 2-butanone 4-phosphate synthase / GTP cyclohydrolase II: ribA (NCTC11976_01845).
2) 2,5-Diamino-6-(5-phospho-D-ribosylamino)pyrimidin-4(3H)-one => 5-Amino-6-(5'-phosphoribosylamino)uracil. 2,5-Diamino-6-(5-phospho-D-ribosylamino)pyrimidin-4(3H)-one + H2O <=> 5-Amino-6-(5'-phosphoribosylamino)uracil + Ammonia (R03459, EC 3.5.4.26). Catalysed by diaminohydroxyphosphoribosylaminopyrimidine deaminase / 5-amino-6-(5-phosphoribosylamino)uracil reductase: ribD (NCTC11976_01844).
3) 5-Amino-6-(5'-phosphoribosylamino)uracil => 5-Amino-6-(5'-phospho-D-ribitylamino)uracil. 5-Amino-6-(5'-phospho-D-ribitylamino)uracil + NADP+ <=> 5-Amino-6-(5'-phosphoribosylamino)uracil + NADPH + H+ (R03458, EC 1.1.1.193). Catalysed by diaminohydroxyphosphoribosylaminopyrimidine deaminase / 5-amino-6-(5-phosphoribosylamino)uracil reductase: ribD.
4) 5-Amino-6-(5'-phospho-D-ribitylamino)uracil => 5-Amino-6-(1-D-ribitylamino)uracil. Reaction R07280. No gene is listed for this step.
5) New starting compound: D-Ribulose 5-phosphate => L-3,4-Dihydroxybutan-2-one 4-phosphate. D-Ribulose 5-phosphate <=> L-3,4-Dihydroxybutan-2-one 4-phosphate + Formate (R07281, EC 4.1.99.12). Catalysed by 3,4-dihydroxy 2-butanone 4-phosphate synthase / GTP cyclohydrolase II: ribA.
6) 5-Amino-6-(1-D-ribitylamino)uracil + L-3,4-Dihydroxybutan-2-one 4-phosphate => 6,7-Dimethyl-8-(D-ribityl)lumazine. 5-Amino-6-(1-D-ribitylamino)uracil + L-3,4-Dihydroxybutan-2-one 4-phosphate <=> 6,7-Dimethyl-8-(D-ribityl)lumazine + 2 H2O + Orthophosphate (R04457, EC 2.5.1.78). Catalysed by 6,7-dimethyl-8-ribityllumazine synthase: ribH (NCTC11976_00867).
7) 6,7-Dimethyl-8-(D-ribityl)lumazine => Riboflavin. 2 6,7-Dimethyl-8-(D-ribityl)lumazine <=> Riboflavin + 5-Amino-6-(1-D-ribitylamino)uracil (R00066, EC 2.5.1.9). Catalysed by riboflavin synthase: ribE (NCTC11976_00842).
8) Riboflavin => FMN. ATP + Riboflavin <=> ADP + FMN (R00549, EC 2.7.1.26). Catalysed by riboflavin kinase / FMN adenylyltransferase: ribF (NCTC11976_02726).
9) FMN => FAD. ATP + FMN <=> Diphosphate + FAD (R00161, EC 2.7.7.2). Catalysed by riboflavin kinase / FMN adenylyltransferase: ribF.

## Further reactions
- Dimethylallyl phosphate + Reduced FMN => Prenylated FMNH2. Dimethylallyl phosphate + Reduced FMN <=> Prenylated FMNH2 + Orthophosphate (R11225, EC 2.5.1.129). Catalysed by flavin prenyltransferase: ubiX (NCTC11976_00868).
- Prenol => Dimethylallyl phosphate. Prenol + ATP <=> Dimethylallyl phosphate + ADP (R12897, EC 2.7.1.-). Catalysed by hydroxyethylthiazole kinase: thiM_1 (NCTC11976_01828), thiM_2 (NCTC11976_02766).
